Pathway: Dorso-ventral axis formation - Ceratina calcarata (carpenter bee)
KEGG pathway ccal04320
Organism: Ceratina calcarata (carpenter bee) (Eukaryotes > Animals > Insects > Hymenoptera)
The steps and any description are KEGG's general ones. This genome's genes are matched to them by orthology.
Class: Organismal Systems > Development and regeneration

## Interactions and regulation (reference wiring, genes placed by orthology)
aos inhibits Egfr.
Egfr activates drk.
Sos binds drk.
Ras85D binds drk.
Ras85D activates Raf.
Raf phosphorylates Dsor1.
Dsor1 phosphorylates rl.
rl phosphorylates pnt.
rl inhibits aop.
pnt inhibits br.

## Genes
Egfr (108632582): epidermal growth factor receptor isoform X1 [K04361; EC 2.7.10.1]
drk (108627710): protein enhancer of sevenless 2B [K04364]
Sos (108629059): protein son of sevenless isoform X1 [K03099]
Ras85D (108623074): ras-like protein 1 [K07827]
Raf (108628617): raf homolog serine/threonine-protein kinase Raf [K04365; EC 2.7.11.1]
Dsor1 (108623277): dual specificity mitogen-activated protein kinase kinase dSOR1 [K04368; EC 2.7.12.2]
rl (108622098): mitogen-activated protein kinase 1 [K04371; EC 2.7.11.24]
aop (108628365): ets DNA-binding protein pokkuri [K03211]
pnt (108632210): ETS-like protein pointed isoform X4 [K02678]
br (108629133): broad-complex core protein isoforms 1/2/3/4/5-like isoform X1 [K02174]
aos (108631476): protein giant-lens isoform X1 [K02104]
N (108622109): neurogenic locus Notch protein [K02599]
egh (108631499): beta-1,4-mannosyltransferase egh [K02359; EC 2.4.1.-]
brn (108627205): beta-1,3-galactosyltransferase brn [K02175; EC 2.4.1.62, 2.4.1.-]
108627842: cAMP-regulated phosphoprotein 21 isoform X3 [K02360]
108626537: translational regulator orb2-like [K02602]
orb2 (108632280): cytoplasmic polyadenylation element-binding protein 2-like [K02602]
orb (108633136): cytoplasmic polyadenylation element-binding protein 1 isoform X1 [K02602]
AGO3 (108623283): piwi-like protein 1 isoform X1 [K02156]
aub (108627831): piwi-like protein Siwi [K02156]
108627926: piwi-like protein Siwi isoform X1 [K02156]
sqd (108623933): RNA-binding protein squid isoform X1 [K03102]
108624520: RNA-binding protein squid-like isoform X1 [K03102]
108626471: CUGBP Elav-like family member 2 isoform X1 [K02177]
108623632: formin-2-like [K02184]
spir (108629000): protein spire isoform X2 [K02098]
